Organism: Panicum hallii
Source: MapMan bin assignment (PLAZA 5.0)

Genes assigned to this bin (7):
Pahal.1G062900, Pahal.9G548700, Pahal.9G204400, Pahal.4G082500, Pahal.5G052700, Pahal.1G432200, Pahal.4G302500

MapMan bin: RNA biosynthesis > transcriptional regulation > transcription factor (ARR-B)
Identifier: 15.5.23
Parent bin: RNA biosynthesis > transcriptional regulation
